Organism: Rattus norvegicus (translated from human by orthology)
Evidence: text mining, prediction, high-throughput screens or automatic expansion of pathway diagrams; not curated as such by hand

Text-mined or predicted regulation:
Esr1 induces transcription of [this gene product] [ExTRI, PAZAR, DoRothEA confidence D; PMID 22093364]
Transcription factors without a cited paper, each regulates transcription of [this gene product]: A0A8I5ZMQ8, E2f4, Egr1, Ets1, Hnf4a, Mitf, Runx1, Spi1, Tfap2c, Zfp263 [PAZAR, DoRothEA confidence D]; Foxa1 [HOCOMOCO, JASPAR, PAZAR, DoRothEA confidence C]; Nrf1 [ENCODE-proximal]; Snapc4 [ReMap, DoRothEA confidence D]

Target: Prmt2
Identifier: A0A9K3Y6N8